Organism: Tissierella pigra. Proteins placed by automatic annotation (unreviewed entries).

Sub-pathway: 2-hydroxy-3-oxobutyl phosphate from D-ribulose 5-phosphate
Step 1 of 1: 3,4-dihydroxy-2-butanone-4-phosphate synthase (EC 4.1.99.12); GTP cyclohydrolase II (EC 3.5.4.25). Genes: ribBA (FYJ83_17405, A0A6N7XMB5)
  D-ribulose 5-phosphate = (2S)-2-hydroxy-3-oxobutyl phosphate + formate + H(+) [RHEA:18457]
  GTP + 4 H2O = 2,5-diamino-6-hydroxy-4-(5-phosphoribosylamino)-pyrimidine + formate + 2 phosphate + 3 H(+) [RHEA:23704]

Sub-pathway: 5-amino-6-(D-ribitylamino)uracil from GTP
Step 2 of 4: diaminohydroxyphosphoribosylaminopyrimidine deaminase (EC 3.5.4.26); 5-amino-6-(5-phosphoribosylamino)uracil reductase (EC 1.1.1.193); 2,5-diamino-6-(ribosylamino)-4(3H)-pyrimidinone 5'-phosphate reductase (EC 1.1.1.302). Genes: ribD (FYJ83_17415, A0A6N7Y0G9)
  2,5-diamino-6-hydroxy-4-(5-phosphoribosylamino)-pyrimidine + H2O + H(+) = 5-amino-6-(5-phospho-D-ribosylamino)uracil + NH4(+) [RHEA:21868]
  5-amino-6-(5-phospho-D-ribitylamino)uracil + NADP(+) = 5-amino-6-(5-phospho-D-ribosylamino)uracil + NADPH + H(+) [RHEA:17845]
  2,5-diamino-6-(1-D-ribitylamino)pyrimidin-4(3H)-one 5'-phosphate + NAD(+) = 2,5-diamino-6-(1-D-ribosylamino)pyrimidin-4(3H)-one 5'-phosphate + NADH + H(+) [RHEA:27274]
  2,5-diamino-6-(1-D-ribitylamino)pyrimidin-4(3H)-one 5'-phosphate + NADP(+) = 2,5-diamino-6-(1-D-ribosylamino)pyrimidin-4(3H)-one 5'-phosphate + NADPH + H(+) [RHEA:27278]

Sub-pathway: riboflavin from 2-hydroxy-3-oxobutyl phosphate and 5-amino-6-(D-ribitylamino)uracil
Step 1 of 2: 6,7-dimethyl-8-ribityllumazine synthase (EC 2.5.1.78). Genes: ribH (FYJ83_17400, A0A6N7Y5C4)
  (2S)-2-hydroxy-3-oxobutyl phosphate + 5-amino-6-(D-ribitylamino)uracil = 6,7-dimethyl-8-(1-D-ribityl)lumazine + phosphate + 2 H2O + H(+) [RHEA:26152]

Pathway: riboflavin biosynthesis (cofactor biosynthesis) in Tissierella pigra.
